One subsystem of EMBL GEMs Streptomyces jeddahensis G25 2015, a genome-scale metabolic model of Streptomyces jeddahensis G25 2015: 104 reactions and 2 genes.
The model file names no subsystems; reactions are grouped by the subsystem or pathway that their identifiers have in BiGG, VMH, KEGG or MetaCyc, so a group may be only a fragment of its pathway.

1. 23cAMP transport via diffusion (extracellular to periplasm)
   2',3'-Cyclic AMP [extracellular space] <-> 2',3'-Cyclic AMP [periplasm]

2. 23cCMP transport via diffusion (extracellular to periplasm)
   2',3'-Cyclic CMP [extracellular space] <-> 2',3'-Cyclic CMP [periplasm]

3. 23cGMP transport via diffusion (extracellular to periplasm)
   2',3'-Cyclic GMP [extracellular space] <-> 2',3'-Cyclic GMP [periplasm]

4. 23cUMP transport via diffusion (extracellular to periplasm)
   2',3'-Cyclic UMP [extracellular space] <-> 2',3'-Cyclic UMP [periplasm]

5. 3 hydroxyphenylacetic acid transport via diffusion extracellular to periplasm
   3 Hydroxyphenylacetic acid [extracellular space] <-> 3 Hydroxyphenylacetic acid [periplasm]
   Genes: WP_067277935.1

6. 4-aminobutyrate transport via diffusion (extracellular to periplasm)
   4-Aminobutanoate [extracellular space] <-> 4-Aminobutanoate [periplasm]

7. Acetoacetate transport via diffusion (extracellular to periplasm)
   Acetoacetate [extracellular space] <-> Acetoacetate [periplasm]

8. Acetate transport via diffusion (extracellular to periplasm)
   Acetate [extracellular space] <-> Acetate [periplasm]
   Genes: WP_067276693.1

9. Adenine transport via diffusion (extracellular to periplasm)
   Adenine [extracellular space] <-> Adenine [periplasm]

10. Alpha-ketoglutarate transport via diffusion (extracellular to periplasm)
   2-Oxoglutarate [extracellular space] <-> 2-Oxoglutarate [periplasm]

11. L-alanine transport via diffusion (extracellular to periplasm)
   L-Alanine [extracellular space] <-> L-Alanine [periplasm]

12. Allantoin transport via diffusion (extracellular to periplasm)
   Allantoin [extracellular space] <-> Allantoin [periplasm]

13. AMP transport via diffusion (extracellular to periplasm)
   AMP [extracellular space] <-> AMP [periplasm]

14. Arsenite transport via diffusion (extracellular to periplasm)
   Arsenite [extracellular space] <-> Arsenite [periplasm]

15. Beta-alanine transport via diffusion (extracellular to periplasm)
   Beta-Alanine [extracellular space] <-> Beta-Alanine [periplasm]

16. Butanesulfonate transport via diffusion (extracellular to periplasm)
   Butanesulfonate [extracellular space] <-> Butanesulfonate [periplasm]
   Genes: WP_067276693.1

17. Butyrate transport via diffusion (extracellular to periplasm)
   Butyrate (n-C4:0) [extracellular space] <-> Butyrate (n-C4:0) [periplasm]
   Genes: WP_067276693.1

18. Calcium (Ca+2) transport via diffusion (extracellular to periplasm), EC 3.6.3.8
   Calcium [extracellular space] <-> Calcium [periplasm]
   Genes: WP_067276693.1

19. Cadmium (Cd+2) transport via diffusion (extracellular to periplasm)
   Cadmium [extracellular space] <-> Cadmium [periplasm]
   Genes: WP_067276693.1

20. Citrate transport via diffusion (extracellular to periplasm)
   Citrate [extracellular space] <-> Citrate [periplasm]

21. Cellobiose transport transport via diffusion extracellular to periplasm
   Cellobiose [extracellular space] <-> Cellobiose [periplasm]
   Genes: WP_067277935.1

22. Cellobiose transport via permease
   Cellobiose [periplasm] -> Cellobiose [cytosol]

23. Chloride (Cl-1) transport via diffusion (extracellular to periplasm)
   Chloride [extracellular space] <-> Chloride [periplasm]
   Genes: WP_067276693.1

24. CMP transport via diffusion (extracellular to periplasm)
   CMP [extracellular space] <-> CMP [periplasm]

25. CO2 transport via diffusion (extracellular to periplasm)
   CO2 [extracellular space] <-> CO2 [periplasm]
   Genes: WP_067276693.1

26. Cobalt (Co+2) transport via diffusion (extracellular to periplasm)
   Co2+ [extracellular space] <-> Co2+ [periplasm]
   Genes: WP_067276693.1

27. Copper (Cu+2) transport via diffusion (extracellular to periplasm)
   Cu2+ [extracellular space] <-> Cu2+ [periplasm]
   Genes: WP_067276693.1

28. Copper (Cu+1) transport via diffusion (extracellular to periplasm)
   Cu+ [extracellular space] <-> Cu+ [periplasm]
   Genes: WP_067276693.1

29. DAMP transport via diffusion (extracellular to periplasm)
   DAMP [extracellular space] <-> DAMP [periplasm]

30. D-arabinose transport via diffusion (extracellular to periplasm)
   D Arabinose [extracellular space] <-> D Arabinose [periplasm]
   Genes: WP_067277935.1

31. Decanoate transport via diffusion (extracellular to periplasm)
   Decanoate (n-C10:0) [extracellular space] <-> Decanoate (n-C10:0) [periplasm]

32. DCMP transport via diffusion (extracellular to periplasm)
   DCMP [extracellular space] <-> DCMP [periplasm]

33. DGMP transport via diffusion (extracellular to periplasm)
   DGMP [extracellular space] <-> DGMP [periplasm]

34. Deoxyguanosine transport via diffusion (extracellular to periplasm)
   Deoxyguanosine [extracellular space] <-> Deoxyguanosine [periplasm]

35. D-lactate transport via diffusion (extracellular to periplasm)
   D-Lactate [extracellular space] <-> D-Lactate [periplasm]

36. D-serine transport via diffusion (extracellular to periplasm)
   D-Serine [extracellular space] <-> D-Serine [periplasm]

37. DTMP transport via diffusion (extracellular to periplasm)
   DTMP [extracellular space] <-> DTMP [periplasm]

38. Ethanesulfonate transport via diffusion (extracellular to periplasm)
   Ethanesulfonate [extracellular space] <-> Ethanesulfonate [periplasm]
   Genes: WP_067276693.1

39. Ethanol transport via diffusion (extracellular to periplasm)
   Ethanol [extracellular space] <-> Ethanol [periplasm]
   Genes: WP_067276693.1

40. Iron (II) transport via diffusion (extracellular to periplasm)
   Fe2+ [extracellular space] <-> Fe2+ [periplasm]
   Genes: WP_067276693.1

41. Iron (III) transport via diffusion (extracellular to periplasm)
   Fe3+ [extracellular space] <-> Fe3+ [periplasm]
   Genes: WP_067276693.1

42. Formate transport via diffusion (extracellular to periplasm)
   Formate [extracellular space] <-> Formate [periplasm]
   Genes: WP_067276693.1

43. Fumarate transport via diffusion (extracellular to periplasm)
   Fumarate [extracellular space] <-> Fumarate [periplasm]

44. D-galacturonate transport via diffusion (extracellular to periplasm)
   D-Galacturonate [extracellular space] <-> D-Galacturonate [periplasm]
   Genes: WP_067276693.1

45. D-glucuronat transport via diffusion (extracellular to periplasm)
   D-Glucuronate [extracellular space] <-> D-Glucuronate [periplasm]
   Genes: WP_067276693.1

46. L-glutamine transport via diffusion (extracellular to periplasm)
   L-Glutamine [extracellular space] <-> L-Glutamine [periplasm]

47. Glycerol transport via diffusion (extracellular to periplasm)
   Glycerol [extracellular space] <-> Glycerol [periplasm]
   Genes: WP_067276693.1

48. Glycine transport via diffusion (extracellular to periplasm)
   Glycine [extracellular space] <-> Glycine [periplasm]

49. GMP transport via diffusion (extracellular to periplasm)
   GMP [extracellular space] <-> GMP [periplasm]

50. H2O transport via diffusion (extracellular to periplasm)
   H2O [extracellular space] <-> H2O [periplasm]
   Genes: WP_067276693.1 (can also be spontaneous)

51. Hydrogen transport via diffusion (extracellular to periplasm)
   H2 [extracellular space] <-> H2 [periplasm]
   Genes: WP_067276693.1

52. L-histidine transport via diffusion (extracellular to periplasm)
   L-Histidine [extracellular space] <-> L-Histidine [periplasm]

53. Proton transport via diffusion (extracellular to periplasm)
   H+ [extracellular space] <-> H+ [periplasm]
   Genes: WP_067276693.1

54. Hypoxanthine transport via diffusion (extracellular to periplasm)
   Hypoxanthine [extracellular space] <-> Hypoxanthine [periplasm]
   Genes: WP_067276693.1

55. Citrate transport via diffusion extracellular to periplasm
   Isocitrate [extracellular space] <-> Isocitrate [periplasm]

56. L-isoleucine transport via diffusion (extracellular to periplasm)
   L-Isoleucine [extracellular space] <-> L-Isoleucine [periplasm]
   Genes: WP_067276693.1

57. IMP transport via diffusion (extracellular to periplasm)
   IMP [extracellular space] <-> IMP [periplasm]

58. Inositol transport via diffusion (extracellular to periplasm)
   Myo-Inositol [extracellular space] <-> Myo-Inositol [periplasm]

59. Isethionate transport via diffusion (extracellular to periplasm)
   Isethionic acid [extracellular space] <-> Isethionic acid [periplasm]
   Genes: WP_067276693.1

60. Potassium transport via diffusion (extracellular to periplasm)
   Potassium [extracellular space] <-> Potassium [periplasm]
   Genes: WP_067276693.1

61. L-leucine transport via diffusion (extracellular to periplasm)
   L-Leucine [extracellular space] <-> L-Leucine [periplasm]
   Genes: WP_067276693.1

62. L-lactate transport via diffusion (extracellular to periplasm)
   L-Lactate [extracellular space] <-> L-Lactate [periplasm]

63. L-lysine transport via diffusion (extracellular to periplasm)
   L-Lysine [extracellular space] <-> L-Lysine [periplasm]
   Genes: WP_067276693.1

64. D-Malate transport via diffusion (extracellular to periplasm)
   D-Malate [extracellular space] <-> D-Malate [periplasm]

65. Malate transport via diffusion (extracellular to periplasm)
   L-Malate [extracellular space] <-> L-Malate [periplasm]

66. Melibiose transport via diffusion (extracellular to periplasm)
   Melibiose [extracellular space] <-> Melibiose [periplasm]

67. Methanol transport via diffusion (extracellular to periplasm)
   Methanol [extracellular space] <-> Methanol [periplasm]
   Genes: WP_067276693.1

68. Magnesium (Mg+2) transport via diffusion (extracellular to periplasm)
   Magnesium [extracellular space] <-> Magnesium [periplasm]
   Genes: WP_067276693.1

69. Manganese (Mn+2) transport via diffusion (extracellular to periplasm)
   Mn2+ [extracellular space] <-> Mn2+ [periplasm]
   Genes: WP_067276693.1

70. Molybdate transport via diffusion (extracellular to periplasm)
   Molybdate [extracellular space] <-> Molybdate [periplasm]
   Genes: WP_067276693.1

71. Methanesulfonate transport via diffusion (extracellular to periplasm)
   Methanesulfonate [extracellular space] <-> Methanesulfonate [periplasm]
   Genes: WP_067276693.1

72. Sodium transport via diffusion (extracellular to periplasm)
   Sodium [extracellular space] <-> Sodium [periplasm]
   Genes: WP_067276693.1

73. Ammonia transport via diffusion (extracellular to periplasm)
   Ammonium [extracellular space] <-> Ammonium [periplasm]
   Genes: WP_067276693.1 (can also be spontaneous)

74. Nickel transport via diffusion (extracellular to periplasm)
   Nickel [extracellular space] <-> Nickel [periplasm]
   Genes: WP_067276693.1

75. Nitrite transport via diffusion (extracellular to periplasm)
   Nitrite [extracellular space] <-> Nitrite [periplasm]
   Genes: WP_067276693.1

76. Nitrate transport via diffusion (extracellular to periplasm)
   Nitrate [extracellular space] <-> Nitrate [periplasm]
   Genes: WP_067276693.1

77. Oxaloacetate transport via diffusion extracellular to periplasm, EC 5.3.2.2
   Oxaloacetate [extracellular space] <-> Oxaloacetate [periplasm]

78. Octanoate transport via diffusion (extracellular to periplasm)
   Octanoate (n-C8:0) [extracellular space] <-> Octanoate (n-C8:0) [periplasm]

79. Ornithine transport via diffusion (extracellular to periplasm)
   Ornithine [extracellular space] <-> Ornithine [periplasm]

80. Orotate transport via diffusion (extracellular to periplasm)
   Orotate [extracellular space] <-> Orotate [periplasm]

81. Phosphate transport via diffusion (extracellular to periplasm)
   Phosphate [extracellular space] <-> Phosphate [periplasm]
   Genes: WP_067276693.1

82. Propionate transport via diffusion
   Propionate (n-C3:0) [extracellular space] <-> Propionate (n-C3:0) [periplasm]
   Genes: WP_067276693.1

83. L-Prolinylglycine transport via diffusion (extracellular to periplasm)
   L-Prolinylglycine [extracellular space] <-> L-Prolinylglycine [periplasm]

84. L-proline transport via diffusion (extracellular to periplasm)
   L-Proline [extracellular space] <-> L-Proline [periplasm]

85. Putrescine transport via diffusion (extracellular to periplasm)
   Putrescine [extracellular space] <-> Putrescine [periplasm]

86. Pyruvate transport via diffusion (extracellular to periplasm)
   Pyruvate [extracellular space] <-> Pyruvate [periplasm]
   Genes: WP_067276693.1

87. Raffinose transport transport via diffusion extracellular to periplasm
   Raffinose [extracellular space] <-> Raffinose [periplasm]
   Genes: WP_067277935.1

88. Ribose transport via diffusion (extracellular to periplasm)
   D-Ribose [extracellular space] <-> D-Ribose [periplasm]

89. Salicin transport transport via diffusion extracellular to periplasm
   Salicin [extracellular space] <-> Salicin [periplasm]
   Genes: WP_067277935.1

90. Shikimate transport via diffusion (extracellular to periplasm)
   Shikimate [extracellular space] <-> Shikimate [periplasm]

91. Sulfate transport via diffusion (extracellular to periplasm)
   Sulfate [extracellular space] <-> Sulfate [periplasm]
   Genes: WP_067276693.1

92. Spermidine transport via diffusion (extracellular to periplasm)
   Spermidine [extracellular space] <-> Spermidine [periplasm]

93. Succinate transport via diffusion (extracellular to periplasm)
   Succinate [extracellular space] <-> Succinate [periplasm]

94. Sulfoaceate transport via diffusion (extracellular to periplasm)
   Sulfoacetate [extracellular space] <-> Sulfoacetate [periplasm]
   Genes: WP_067276693.1

95. D-tartrate transport via diffusion (extracellular to periplasm)
   D-tartrate [extracellular space] <-> D-tartrate [periplasm]

96. Taurine transport via diffusion (extracellular to periplasm)
   Taurine [extracellular space] <-> Taurine [periplasm]
   Genes: WP_067276693.1

97. L-threonine transport via diffusion (extracellular to periplasm)
   L-Threonine [extracellular space] <-> L-Threonine [periplasm]

98. UMP transport via diffusion (extracellular to periplasm)
   UMP [extracellular space] <-> UMP [periplasm]

99. Uracil transport via diffusion (extracellular to periplasm)
   Uracil [extracellular space] <-> Uracil [periplasm]

100. L-valine transport via diffusion (extracellular to periplasm)
   L-Valine [extracellular space] <-> L-Valine [periplasm]
   Genes: WP_067276693.1

101. XMP transport via diffusion (extracellular to periplasm)
   Xanthosine 5'-phosphate [extracellular space] <-> Xanthosine 5'-phosphate [periplasm]

102. Xanthosine transport via diffusion (extracellular to periplasm)
   Xanthosine [extracellular space] <-> Xanthosine [periplasm]

103. L-xylulose transport via diffusion (extracellular to periplasm)
   L-Xylulose [extracellular space] <-> L-Xylulose [periplasm]

104. Zinc (Zn+2) transport via diffusion (extracellular to periplasm)
   Zinc [extracellular space] <-> Zinc [periplasm]
   Genes: WP_067276693.1

Subsystem: Transport, Outer Membrane Porin